Organism: Franzmannia pantelleriensis. Proteins placed by automatic annotation (unreviewed entries).

Member: long-chain-acyl-CoA dehydrogenase (EC 1.3.8.8); medium-chain acyl-CoA dehydrogenase (EC 1.3.8.7). Genes: SAMN05192555_12222 (A0A1G9WMB4)
  a long-chain 2,3-saturated fatty acyl-CoA + oxidized [electron-transfer flavoprotein] + H(+) = a long-chain (2E)-enoyl-CoA + reduced [electron-transfer flavoprotein] [RHEA:17721]
  a medium-chain 2,3-saturated fatty acyl-CoA + oxidized [electron-transfer flavoprotein] + H(+) = a medium-chain (2E)-enoyl-CoA + reduced [electron-transfer flavoprotein] [RHEA:14477]
Member: acetyl-CoA C-acyltransferase (EC 2.3.1.16). Genes: fadA (SAMN05192555_11766, A0A1G9VAX5)
  an acyl-CoA + acetyl-CoA = a 3-oxoacyl-CoA + CoA [RHEA:21564]
Member: 3-hydroxyacyl-CoA dehydrogenase (EC 1.1.1.35). Genes: SAMN05192555_11767 (A0A1G9VAL4)
  a (3S)-3-hydroxyacyl-CoA + NAD(+) = a 3-oxoacyl-CoA + NADH + H(+) [RHEA:22432]
Other members. Genes: SAMN05192555_11224 (A0A1G9SGS3)

Pathway: fatty acid beta-oxidation (lipid metabolism) in Franzmannia pantelleriensis.
